Pathway: Oxidative phosphorylation - Methylovirgula sp. HY1
KEGG pathway mehy00190
Organism: Methylovirgula sp. HY1 (Prokaryotes > Bacteria > Alphaproteobacteria > Methylovirgula)
The steps and any description are KEGG's general ones. This genome's genes are matched to them by orthology.
Only part of this genome's gene assignments is listed here.
Class: Metabolism > Energy metabolism

Reactions
Succinate + Quinone => Fumarate + Hydroquinone. Quinone + Succinate <=> Hydroquinone + Fumarate (R02164, EC 1.3.5.1). Catalysed by succinate dehydrogenase flavoprotein subunit: sdhA (MHY1_01766); succinate dehydrogenase iron-sulfur subunit: sdhB (MHY1_01765); succinate dehydrogenase membrane anchor subunit: MHY1_01767.
Ubiquinone + NADH + H+ => Ubiquinol + NAD+. Ubiquinone + NADH + H+ + 4 H+ <=> Ubiquinol + NAD+ + 4 H+ (R11945, EC 7.1.1.2). Catalysed by NADH-quinone oxidoreductase subunit A: ndhC (MHY1_00131); NADH-quinone oxidoreductase subunit B: nuoB (MHY1_00132); NADH-quinone oxidoreductase subunit D: nuoD (MHY1_00135); NADH-quinone oxidoreductase subunit E: nqo2 (MHY1_00136); NADH-quinone oxidoreductase subunit F: nqo1 (MHY1_00137); NADH-quinone oxidoreductase subunit H: nuoH (MHY1_00139); NADH-quinone oxidoreductase subunit I: nuoI (MHY1_00140); NADH-quinone oxidoreductase subunit J: nuoJ (MHY1_00141); NADH-quinone oxidoreductase subunit K: MHY1_00142; NADH-quinone oxidoreductase subunit L: nuoL (MHY1_00143); NADH-quinone oxidoreductase subunit M: ndhD1 (MHY1_00144); NADH-quinone oxidoreductase subunit N: nuoN (MHY1_00145).

Other genes on the map
xoxG3 (MHY1_00913): cytochrome c oxidase cbb3-type subunit III [K00406]
fixP (MHY1_p00033): cytochrome c oxidase cbb3-type subunit III [K00406]
fbcH_2 (MHY1_02410): ubiquinol-cytochrome c reductase cytochrome b subunit [K00412]
fbcH_1 (MHY1_02409): ubiquinol-cytochrome c reductase cytochrome c1 subunit [K00413]
cydX (MHY1_00120): cytochrome bd-I ubiquinol oxidase subunit X [K00424; EC 7.1.1.7]
cydA (MHY1_00122): cytochrome bd ubiquinol oxidase subunit I [K00425; EC 7.1.1.7]
cydB (MHY1_00121): cytochrome bd ubiquinol oxidase subunit II [K00426; EC 7.1.1.7]
ppk (MHY1_00526): polyphosphate kinase [K00937; EC 2.7.4.1]
MHY1_03073: H+-transporting ATPase [K01535; EC 7.1.2.1]
atpB (MHY1_00168): F-type H+-transporting ATPase subunit a [K02108]
atpB (MHY1_p00067): F-type H+-transporting ATPase subunit a [K02108]
atpE (MHY1_00167): F-type H+-transporting ATPase subunit c [K02110]
atpE (MHY1_p00066): F-type H+-transporting ATPase subunit c [K02110]
atpA (MHY1_02679): F-type H+/Na+-transporting ATPase subunit alpha [K02111; EC 7.1.2.2, 7.2.2.1]
atpA (MHY1_p00064): F-type H+/Na+-transporting ATPase subunit alpha [K02111; EC 7.1.2.2, 7.2.2.1]
atpD (MHY1_02681): F-type H+/Na+-transporting ATPase subunit beta [K02112; EC 7.1.2.2, 7.2.2.1]
atpD (MHY1_p00071): F-type H+/Na+-transporting ATPase subunit beta [K02112; EC 7.1.2.2, 7.2.2.1]
atpH (MHY1_02678): F-type H+-transporting ATPase subunit delta [K02113]
atpC (MHY1_02682): F-type H+-transporting ATPase subunit epsilon [K02114]
atpC (MHY1_p00070): F-type H+-transporting ATPase subunit epsilon [K02114]
atpG_2 (MHY1_02680): F-type H+-transporting ATPase subunit gamma [K02115]
atpG (MHY1_p00063): F-type H+-transporting ATPase subunit gamma [K02115]
ctaB (MHY1_01267): heme o synthase [K02257; EC 2.5.1.141]
ctaD_1 (MHY1_00907): cytochrome c oxidase subunit I [K02274; EC 7.1.1.9]
ctaD_2 (MHY1_01268): cytochrome c oxidase subunit I [K02274; EC 7.1.1.9]
ctaD_3 (MHY1_01722): cytochrome c oxidase subunit I [K02274; EC 7.1.1.9]
ctaC_1 (MHY1_00906): cytochrome c oxidase subunit II [K02275; EC 7.1.1.9]
ctaC_4 (MHY1_01269): cytochrome c oxidase subunit II [K02275; EC 7.1.1.9]
ctaC_5 (MHY1_01721): cytochrome c oxidase subunit II [K02275; EC 7.1.1.9]
ctaE_1 (MHY1_00908): cytochrome c oxidase subunit III [K02276; EC 7.1.1.9]
ctaE_2 (MHY1_01265): cytochrome c oxidase subunit III [K02276; EC 7.1.1.9]
cyoB (MHY1_01015): cytochrome o ubiquinol oxidase subunit I [K02298; EC 7.1.1.3]
cyoD (MHY1_01013): cytochrome o ubiquinol oxidase subunit IV [K02300]
MHY1_00149: NADH:quinone reductase (non-electrogenic) [K03885; EC 1.6.5.9]
cycM (MHY1_01465): cytochrome c [K08738]
MHY1_02786: cytochrome c [K08738]

Modules complete in this genome
Cytochrome c oxidase, cbb3-type (M00156)
Cytochrome bd ubiquinol oxidase (M00153)
NADH:quinone oxidoreductase, prokaryotes (M00144)
Succinate dehydrogenase, prokaryotes (M00149)
Cytochrome bc1 complex respiratory unit (M00151)
Cytochrome c oxidase, prokaryotes (M00155)
F-type ATPase, prokaryotes and chloroplasts (M00157)
